Alanine and aspartate metabolism in Lachnospiraceae nov ERR1203970
Subsystem of AGORA2 Lachnospiraceae nov ERR1203970, a genome-scale metabolic model of Lachnospiraceae nov ERR1203970, version 2.01. It holds 6 reactions and 6 genes.
Reactions are grouped by the subsystem they have in other AGORA2 strains.

reaction | equation | compartment | EC | gene rule | PMID
Alanine Racemase | L-alanine <-> D-alanine | cytoplasm | 5.1.1.1 | ERR1203970.contigs.RAST.CDS.1432 | -
D-alanine--D-alanine ligase (EC 6.3.2.4) | 2 D-alanine + ATP -> ADP + D-Alanyl-D-alanine + proton + hydrogenphosphate | cytoplasm | 6.3.2.4 | - | -
Argininosuccinate Synthase | L-aspartate + ATP + L-citrulline -> AMP + N(omega)-(L-Arginino)succinate + proton + Diphosphate | cytoplasm | 6.3.4.5 | ERR1203970.contigs.RAST.CDS.79 | -
Argininosuccinate Lyase | N(omega)-(L-Arginino)succinate <-> L-arginine + Fumarate | cytoplasm | 4.3.2.1 | ERR1203970.contigs.RAST.CDS.3098 | -
asparagine synthetase | L-aspartate + ATP + Ammonium -> AMP + L-asparagine + proton + Diphosphate | cytoplasm | 6.3.1.1 | ERR1203970.contigs.RAST.CDS.677 | -
Aspartate Transaminase | 2-Oxoglutarate + L-aspartate <-> L-glutamate + Oxaloacetate | cytoplasm | 2.6.1.1 | ERR1203970.contigs.RAST.CDS.3935 or ERR1203970.contigs.RAST.CDS.3755 | -

Genes: ERR1203970.contigs.RAST.CDS.1432, ERR1203970.contigs.RAST.CDS.3098, ERR1203970.contigs.RAST.CDS.79, ERR1203970.contigs.RAST.CDS.677, ERR1203970.contigs.RAST.CDS.3935, ERR1203970.contigs.RAST.CDS.3755